23S rRNA modification in Kyrpidia tusciae DSM 2912

Genome GCF_000092905.1 (Bacilli); 5 of 12 orthologous groups present.

- RlmH, 23S rRNA pseudoU1915 N3-methylase RlmH (COG1576; EC 2.1.1.177): BTUS_RS16370 (WP_013077178.1, 162 aa)
  pseudouridine(1915) in 23S rRNA + S-adenosyl-L-methionine = N(3)-methylpseudouridine(1915) in 23S rRNA + S-adenosyl-L-homocysteine + H(+)
- RlmK, 23S rRNA G2069 N7-methylase RlmK or C1962 C5-methylase RlmI (COG1092; EC 2.1.1.264): BTUS_RS06230 (WP_013075269.1, 394 aa)
  guanosine(2069) in 23S rRNA + S-adenosyl-L-methionine = N(2)-methylguanosine(2069) in 23S rRNA + S-adenosyl-L-homocysteine + H(+)
- RlmN, 23S rRNA A2503 and tRNA A37 adenine C2-methylase RlmN (COG0820; EC 2.1.1.192): BTUS_RS07095 (WP_013075426.1, 360 aa)
  (1) adenosine(2503) in 23S rRNA + 2 reduced [2Fe-2S]-[ferredoxin] + 2 S-adenosyl-L-methionine = 2-methyladenosine(2503) in 23S rRNA + 5'-deoxyadenosine + L-methionine + 2 oxidized [2Fe-2S]-[ferredoxin] + S-adenosyl-L-homocysteine. (2) adenosine(37) in tRNA + 2 reduced [2Fe-2S]-[ferredoxin] + 2 S-adenosyl-L-methionine = 2-methyladenosine(37) in tRNA + 5'-deoxyadenosine + L-methionine + 2 oxidized [2Fe-2S]-[ferredoxin] + S-adenosyl-L-homocysteine
- RluA, 23S rRNA- or tRNA-specific pseudouridine synthase RluA (COG0564; EC 5.4.99.28;EC 5.4.99.29): BTUS_RS00220 (WP_013074111.1, 322 aa), BTUS_RS06635 (WP_013075346.1, 308 aa), BTUS_RS08560 (WP_123809265.1, 333 aa), BTUS_RS11370 (WP_013076220.1, 327 aa)
  uridine(32) in tRNA = pseudouridine(32) in tRNA; uridine(746) in 23S rRNA = pseudouridine(746) in 23S rRNA
- YhaM, 23S rRNA maturation 3'-5' exoribonuclease YhaM (COG3481): BTUS_RS05755 (WP_041303794.1, 90 aa)
Not found in this genome: RlmE (COG0293), RlmF (COG3129), RlmJ (COG2961), RlmL (COG0116), RlmM (COG2933), RlhA (COG0826), MrnC (COG1939)
